N(7)-methylguanine-tRNA biosynthesis in Megasphaera stantonii

Class: tRNA modification. Proteins placed by automatic annotation (unreviewed entries).

Member: tRNA (guanine(46)-N(7))-methyltransferase (EC 2.1.1.33). Genes: trmB (DKB62_08155, A0A346B096)
  guanosine(46) in tRNA + S-adenosyl-L-methionine = N(7)-methylguanosine(46) in tRNA + S-adenosyl-L-homocysteine [RHEA:42708]
